Gluconeogenesis in Halorubrum aidingense JCM 13560

Class: Carbohydrate biosynthesis. Proteins placed by automatic annotation (unreviewed entries).

Member: pyruvate, water dikinase (EC 2.7.9.2). Genes: C461_02026 (M0PIC3)
  pyruvate + ATP + H2O = phosphoenolpyruvate + AMP + phosphate + 2 H(+) [RHEA:11364]
Member: glucose-6-phosphate isomerase (EC 5.3.1.9). Genes: pgi (C461_09806, M0P9T4)
  alpha-D-glucose 6-phosphate = beta-D-fructose 6-phosphate [RHEA:11816]
Member: triose-phosphate isomerase (EC 5.3.1.1). Genes: tpiA (C461_02421, M0PLV5)
  D-glyceraldehyde 3-phosphate = dihydroxyacetone phosphate [RHEA:18585]
